# Ciclev10008885m.g targets

Organism: Citrus clementina
Source: PlantRegMap
Method: promoter scan with the factor's binding motif, no further support

Genes with the motif in their promoter (389):
Ciclev10000013m.g, Ciclev10000105m.g, Ciclev10000115m.g, Ciclev10000120m.g, Ciclev10000812m.g, Ciclev10000815m.g, Ciclev10000928m.g, Ciclev10001005m.g, Ciclev10001017m.g, Ciclev10001058m.g, Ciclev10001334m.g, Ciclev10001396m.g, Ciclev10001416m.g, Ciclev10001638m.g, Ciclev10001766m.g, Ciclev10001807m.g, Ciclev10001869m.g, Ciclev10002055m.g, Ciclev10002106m.g, Ciclev10002430m.g, Ciclev10002988m.g, Ciclev10003063m.g, Ciclev10003071m.g, Ciclev10003148m.g, Ciclev10003234m.g,
Ciclev10003269m.g, Ciclev10003363m.g, Ciclev10003399m.g, Ciclev10003515m.g, Ciclev10003561m.g, Ciclev10003581m.g, Ciclev10003609m.g, Ciclev10003626m.g, Ciclev10003651m.g, Ciclev10003655m.g, Ciclev10003680m.g, Ciclev10003699m.g, Ciclev10003733m.g, Ciclev10003752m.g, Ciclev10003773m.g, Ciclev10003789m.g, Ciclev10003799m.g, Ciclev10003902m.g, Ciclev10003919m.g, Ciclev10004055m.g, Ciclev10004095m.g, Ciclev10004114m.g, Ciclev10004218m.g, Ciclev10004239m.g, Ciclev10004259m.g,
Ciclev10004326m.g, Ciclev10004465m.g, Ciclev10004480m.g, Ciclev10004511m.g, Ciclev10004553m.g, Ciclev10004633m.g, Ciclev10004664m.g, Ciclev10004884m.g, Ciclev10005057m.g, Ciclev10005315m.g, Ciclev10005491m.g, Ciclev10005661m.g, Ciclev10005761m.g, Ciclev10005833m.g, Ciclev10005907m.g, Ciclev10005925m.g, Ciclev10006257m.g, Ciclev10006275m.g, Ciclev10006417m.g, Ciclev10006430m.g, Ciclev10006455m.g, Ciclev10006579m.g, Ciclev10006630m.g, Ciclev10006809m.g, Ciclev10006974m.g,
Ciclev10006990m.g, Ciclev10007005m.g, Ciclev10007094m.g, Ciclev10007103m.g, Ciclev10007242m.g, Ciclev10007283m.g, Ciclev10007370m.g, Ciclev10007378m.g, Ciclev10007502m.g, Ciclev10008133m.g, Ciclev10008160m.g, Ciclev10008211m.g, Ciclev10008224m.g, Ciclev10008240m.g, Ciclev10008315m.g, Ciclev10008489m.g, Ciclev10008649m.g, Ciclev10008747m.g, Ciclev10008763m.g, Ciclev10008915m.g, Ciclev10008921m.g, Ciclev10009092m.g, Ciclev10009163m.g, Ciclev10009423m.g, Ciclev10009601m.g,
Ciclev10009878m.g, Ciclev10009913m.g, Ciclev10009975m.g, Ciclev10010071m.g, Ciclev10010207m.g, Ciclev10010297m.g, Ciclev10010310m.g, Ciclev10010397m.g, Ciclev10010451m.g, Ciclev10010495m.g, Ciclev10010515m.g, Ciclev10010618m.g, Ciclev10010639m.g, Ciclev10010764m.g, Ciclev10010780m.g, Ciclev10011058m.g, Ciclev10011242m.g, Ciclev10011338m.g, Ciclev10011449m.g, Ciclev10011474m.g, Ciclev10011796m.g, Ciclev10012059m.g, Ciclev10012160m.g, Ciclev10012199m.g, Ciclev10012203m.g,
Ciclev10012212m.g, Ciclev10012342m.g, Ciclev10012506m.g, Ciclev10012547m.g, Ciclev10012553m.g, Ciclev10012818m.g, Ciclev10012937m.g, Ciclev10013359m.g, Ciclev10013393m.g, Ciclev10013477m.g, Ciclev10013531m.g, Ciclev10013566m.g, Ciclev10013670m.g, Ciclev10013742m.g, Ciclev10013761m.g, Ciclev10013763m.g, Ciclev10013821m.g, Ciclev10013841m.g, Ciclev10013844m.g, Ciclev10013898m.g, Ciclev10013955m.g, Ciclev10014023m.g, Ciclev10014066m.g, Ciclev10014098m.g, Ciclev10014152m.g,
Ciclev10014153m.g, Ciclev10014185m.g, Ciclev10014231m.g, Ciclev10014261m.g, Ciclev10014379m.g, Ciclev10014511m.g, Ciclev10014553m.g, Ciclev10014588m.g, Ciclev10014623m.g, Ciclev10014709m.g, Ciclev10014890m.g, Ciclev10014941m.g, Ciclev10014977m.g, Ciclev10015088m.g, Ciclev10015163m.g, Ciclev10015230m.g, Ciclev10015355m.g, Ciclev10015490m.g, Ciclev10015712m.g, Ciclev10015810m.g, Ciclev10015818m.g, Ciclev10015833m.g, Ciclev10015858m.g, Ciclev10016008m.g, Ciclev10016164m.g,
Ciclev10016231m.g, Ciclev10016252m.g, Ciclev10016486m.g, Ciclev10016570m.g, Ciclev10016982m.g, Ciclev10016998m.g, Ciclev10017215m.g, Ciclev10017272m.g, Ciclev10017276m.g, Ciclev10017296m.g, Ciclev10017355m.g, Ciclev10017394m.g, Ciclev10017454m.g, Ciclev10017554m.g, Ciclev10017684m.g, Ciclev10017881m.g, Ciclev10017884m.g, Ciclev10017997m.g, Ciclev10018076m.g, Ciclev10018147m.g, Ciclev10018181m.g, Ciclev10018205m.g, Ciclev10018272m.g, Ciclev10018337m.g, Ciclev10018443m.g,
Ciclev10018467m.g, Ciclev10018576m.g, Ciclev10018593m.g, Ciclev10018607m.g, Ciclev10018625m.g, Ciclev10018746m.g, Ciclev10018837m.g, Ciclev10018871m.g, Ciclev10018996m.g, Ciclev10019276m.g, Ciclev10019291m.g, Ciclev10019386m.g, Ciclev10019459m.g, Ciclev10019546m.g, Ciclev10019899m.g, Ciclev10019941m.g, Ciclev10019943m.g, Ciclev10019997m.g, Ciclev10020015m.g, Ciclev10020230m.g, Ciclev10020311m.g, Ciclev10020371m.g, Ciclev10020376m.g, Ciclev10020410m.g, Ciclev10020441m.g,
Ciclev10020453m.g, Ciclev10020545m.g, Ciclev10020585m.g, Ciclev10020652m.g, Ciclev10020704m.g, Ciclev10020737m.g, Ciclev10020781m.g, Ciclev10020825m.g, Ciclev10020829m.g, Ciclev10021059m.g, Ciclev10021118m.g, Ciclev10021129m.g, Ciclev10021207m.g, Ciclev10021280m.g, Ciclev10021514m.g, Ciclev10021619m.g, Ciclev10021650m.g, Ciclev10021722m.g, Ciclev10021730m.g, Ciclev10022028m.g, Ciclev10022303m.g, Ciclev10022463m.g, Ciclev10022648m.g, Ciclev10022729m.g, Ciclev10022767m.g,
Ciclev10022917m.g, Ciclev10023163m.g, Ciclev10023292m.g, Ciclev10023410m.g, Ciclev10023422m.g, Ciclev10023514m.g, Ciclev10023555m.g, Ciclev10023583m.g, Ciclev10023656m.g, Ciclev10023707m.g, Ciclev10023757m.g, Ciclev10023784m.g, Ciclev10023831m.g, Ciclev10023844m.g, Ciclev10023880m.g, Ciclev10023885m.g, Ciclev10024171m.g, Ciclev10024190m.g, Ciclev10024264m.g, Ciclev10024287m.g, Ciclev10024354m.g, Ciclev10024375m.g, Ciclev10024497m.g, Ciclev10024540m.g, Ciclev10024556m.g,
Ciclev10024647m.g, Ciclev10024745m.g, Ciclev10024792m.g, Ciclev10025053m.g, Ciclev10025411m.g, Ciclev10025528m.g, Ciclev10025555m.g, Ciclev10025580m.g, Ciclev10025589m.g, Ciclev10025746m.g, Ciclev10025754m.g, Ciclev10025863m.g, Ciclev10026054m.g, Ciclev10026247m.g, Ciclev10026377m.g, Ciclev10026697m.g, Ciclev10026829m.g, Ciclev10026868m.g, Ciclev10026882m.g, Ciclev10026986m.g, Ciclev10027166m.g, Ciclev10027391m.g, Ciclev10027414m.g, Ciclev10027467m.g, Ciclev10027490m.g,
Ciclev10027530m.g, Ciclev10027681m.g, Ciclev10027755m.g, Ciclev10027827m.g, Ciclev10027837m.g, Ciclev10027840m.g, Ciclev10027872m.g, Ciclev10027883m.g, Ciclev10027940m.g, Ciclev10028076m.g, Ciclev10028190m.g, Ciclev10028234m.g, Ciclev10028641m.g, Ciclev10028711m.g, Ciclev10028748m.g, Ciclev10028779m.g, Ciclev10028844m.g, Ciclev10029065m.g, Ciclev10029104m.g, Ciclev10029187m.g, Ciclev10029210m.g, Ciclev10029309m.g, Ciclev10029395m.g, Ciclev10029650m.g, Ciclev10029653m.g,
Ciclev10029654m.g, Ciclev10029661m.g, Ciclev10029738m.g, Ciclev10029801m.g, Ciclev10029913m.g, Ciclev10029994m.g, Ciclev10030064m.g, Ciclev10030118m.g, Ciclev10030214m.g, Ciclev10030423m.g, Ciclev10030424m.g, Ciclev10030428m.g, Ciclev10030478m.g, Ciclev10030486m.g, Ciclev10030655m.g, Ciclev10030747m.g, Ciclev10030749m.g, Ciclev10031268m.g, Ciclev10031284m.g, Ciclev10031488m.g, Ciclev10031528m.g, Ciclev10031572m.g, Ciclev10031742m.g, Ciclev10031952m.g, Ciclev10031993m.g,
Ciclev10032032m.g, Ciclev10032152m.g, Ciclev10032218m.g, Ciclev10032293m.g, Ciclev10032426m.g, Ciclev10032532m.g, Ciclev10032663m.g, Ciclev10032702m.g, Ciclev10032769m.g, Ciclev10032816m.g, Ciclev10032889m.g, Ciclev10032899m.g, Ciclev10032922m.g, Ciclev10032941m.g, Ciclev10032948m.g, Ciclev10032998m.g, Ciclev10033091m.g, Ciclev10033174m.g, Ciclev10033346m.g, Ciclev10033354m.g, Ciclev10033436m.g, Ciclev10033459m.g, Ciclev10033465m.g, Ciclev10033473m.g, Ciclev10033486m.g,
Ciclev10033499m.g, Ciclev10033526m.g, Ciclev10033536m.g, Ciclev10033541m.g, Ciclev10033607m.g, Ciclev10033692m.g, Ciclev10033719m.g, Ciclev10033744m.g, Ciclev10033757m.g, Ciclev10033789m.g, Ciclev10033816m.g, Ciclev10033950m.g, Ciclev10033957m.g, Ciclev10033991m.g
